A KEGG organism pathway
Organism: Paenibacillus tianjinensis (Prokaryotes > Bacteria > Bacilli > Paenibacillus)
Genes are placed on KEGG's reference pathway by orthology. The organism may not use every step.

Reaction sequence 1:
1) D-Glucose 1-phosphate => dTDP-glucose. dTTP + D-Glucose 1-phosphate <=> Diphosphate + dTDP-glucose (R02328, EC 2.7.7.24). Catalysed by glucose-1-phosphate thymidylyltransferase: JRJ22_21190, rfbA (JRJ22_23245), JRJ22_23995, rfbA (JRJ22_26580).
2) dTDP-glucose => dTDP-4-oxo-6-deoxy-D-glucose. dTDP-glucose <=> dTDP-4-oxo-6-deoxy-D-glucose + H2O (R06513, EC 4.2.1.46). Catalysed by dTDP-glucose 4,6-dehydratase: rfbB (JRJ22_23235), rfbB (JRJ22_26500).
3) dTDP-4-oxo-6-deoxy-D-glucose <=> dTDP-4-dehydro-beta-L-rhamnose (R06514, EC 5.1.3.13). Catalysed by dTDP-4-dehydrorhamnose 3,5-epimerase: rfbC (JRJ22_23240), rfbC (JRJ22_26585).
4) dTDP-4-dehydro-beta-L-rhamnose => dTDP-L-rhamnose. dTDP-L-rhamnose + NADP+ <=> dTDP-4-dehydro-beta-L-rhamnose + NADPH + H+ (R02777, EC 1.1.1.133). Catalysed by dTDP-4-dehydrorhamnose reductase: JRJ22_23820, rfbD (JRJ22_26495).

Name of this pathway: Polyketide sugar unit biosynthesis - Paenibacillus tianjinensis
KEGG pathway ptj00523
Class: Metabolism > Metabolism of terpenoids and polyketides

Modules complete in this genome:
* dTDP-L-Rha biosynthesis, Glc-1P => dTDP-L-Rha (M00793)
